A KEGG organism pathway
Organism: Paralysiella testudinis (Prokaryotes > Bacteria > Betaproteobacteria > Paralysiella)
Genes are placed on KEGG's reference pathway by orthology. The organism may not use every step.

## Reactions
- 2-Aminomuconate semialdehyde => 2-Aminomuconate. 2-Aminomuconate semialdehyde + NAD+ + H2O <=> 2-Aminomuconate + H+ + NADH (R03889, EC 1.2.1.32). Catalysed by aminomuconate-semialdehyde/2-hydroxymuconate-6-semialdehyde dehydrogenase: JQU52_04875.
- 3-Hydroxyanthranilate => Cinnavalininate. 2 3-Hydroxyanthranilate + 4 Oxygen <=> Cinnavalininate + 2 Superoxide + 2 Hydrogen peroxide + 2 H+ (R02670, EC 1.11.1.6). Catalysed by catalase: JQU52_13020.
- (Indol-3-yl)acetamide => Indole-3-acetate. (Indol-3-yl)acetamide + H2O <=> Indole-3-acetate + Ammonia (R03096, EC 3.5.1.4). Catalysed by amidase: JQU52_02610.
- 2-Oxoadipate => Glutaryl-CoA. 2-Oxoadipate + CoA + NAD+ <=> Glutaryl-CoA + CO2 + NADH + H+ (R01933, EC 1.2.1.-). Catalysed by dihydrolipoyl dehydrogenase: lpdA (JQU52_08465), JQU52_09760, lpdA (JQU52_11290); 2-oxoglutarate dehydrogenase E2 component (dihydrolipoamide succinyltransferase): odhB (JQU52_08445).
- Glutaryl-CoA => Crotonoyl-CoA. Glutaryl-CoA + Electron-transferring flavoprotein <=> Crotonoyl-CoA + Reduced electron-transferring flavoprotein + CO2 (R02488, EC 1.3.8.6). Catalysed by glutaryl-CoA dehydrogenase: JQU52_11710.
- Acetoacetyl-CoA => Acetyl-CoA. 2 Acetyl-CoA <=> CoA + Acetoacetyl-CoA (R00238, EC 2.3.1.9). Catalysed by acetyl-CoA C-acetyltransferase: JQU52_07180.

This pathway is Tryptophan metabolism - Paralysiella testudinis.
KEGG pathway ptes00380
Class: Metabolism > Amino acid metabolism
